Organism: Mus musculus (translated from human by orthology)
Evidence: text mining, prediction, high-throughput screens or automatic expansion of pathway diagrams; not curated as such by hand

Text-mined or predicted regulation:
Transcription factors without a cited paper, each regulates transcription of [this gene product]: E2f4, Tfap2c [PAZAR, DoRothEA confidence D]

Target: Bnipl
Identifier: E9QME1